phosphatidylcholine biosynthesis II

Organism: Oryza rufipogon
Source: OrufipogonCyc enzyme list, placed on PMN pathways by enzyme name (computationally predicted pathway/genome database)

Identifier: PWY4FS-2
Pathway class: Phosphatidylcholine Biosynthesis
Evidence in the reference record: experimental
References: PMID 11115895, 16666464, 16666397, 7998981

Summary (from the reference record of this pathway):
Phosphatidylcholine is one of the major constituents of membrane phospholipids (see superpathway of phospholipid biosynthesis II (plants)). The phosphatidylcholine biosynthetic pathways vary among different organisms. There are at least four alternative routes have been reported in plants. Two additional routes were reported in animals[PMID 438165] and bacteria[PMID 10858449]. 1) The Kennedy pathway (phosphatidylcholine biosynthesis I) depends on choline kinase and on the availability of choline. 2) The second pathway (depicted here) depends on three consecutive N-methylation steps that are carried out on phospho-bases, phosphoethanolamine, phospho-N-methylethanolamine, and phospho-N-dimethylethanolamine. 3) The third pathway (phosphatidylcholine biosynthesis III) depends on an initial N-methylation with phospho-base phosphoethanolamine, and followed by two downstream N-methylations on phosphatidyl-bases, phosphatidyl-N-methylethanolamine and phosphatidyl-N-dimethylethanolamine. In plants, phosphatidyl-N-methylethanolamine is believed to be derived from CDP-methylethanolamine, whereas in animals, it is a direct methylation product from phosphatidylethanolamine[PMID 438165]. 4) The forth pathway (phosphatidylcholine biosynthesis IV) depends on two N-methylations with phospho-base phosphoethanolamine and phospho-N-methylethanolamine, followed by a downstream N-methylation on phosphatidyl-base phosphatidyl-N-dimethylethanolamine. Radio tracer experiments with crude cell extracts suggested such a pathway in Lemna and carrot[PMID 16666464], but not in soybean. An Arabidopsis gene (AtNMT1) was isolated through functional complementation of a yeast mutant deficient in phosphatidylcholine. Assay of the AtNMT1 recombinant enzyme indicated that it catalyzes three sequential methylations of phosphoethanolamine to form phosphocholine[PMID 11115895].

Reactions in order:
1. S-adenosyl-L-methionine + O-phosphoethanolamine => H+ + S-adenosyl-L-homocysteine + N-methylethanolamine phosphate (EC 2.1.1.103; 2.1.1.103-RXN)
   enzyme: phosphoethanolamine N-methyltransferase, encoded by ORUFI10G13970, ORUFI06G27220, ORUFI01G30530, ORUFI05G15570, ORUFI05G26520
2. S-adenosyl-L-methionine + N-methylethanolamine phosphate => H+ + N-dimethylethanolamine phosphate + S-adenosyl-L-homocysteine (EC 2.1.1.103; RXN-5642)
   no enzyme is linked to this step in the database
3. S-adenosyl-L-methionine + N-dimethylethanolamine phosphate => H+ + phosphocholine + S-adenosyl-L-homocysteine (EC 2.1.1.103; RXN-5643)
   no enzyme is linked to this step in the database
4. H+ + phosphocholine + CTP => CDP-choline + diphosphate (EC 2.7.7.15; 2.7.7.15-RXN)
   enzyme: CTP:phosphocholine cytidylyltransferase, encoded by ORUFI10G20960, ORUFI08G04140, ORUFI02G05690
5. a 1,2-diacyl-sn-glycerol + CDP-choline => a phosphatidylcholine + CMP + H+ (EC 2.7.8.2; RXN-5781)
   enzyme: diacylglycerol cholinephosphotransferase, encoded by ORUFI06G06850, ORUFI06G21960, ORUFI02G01470

Genes (11): ORUFI10G13970, ORUFI06G27220, ORUFI01G30530, ORUFI05G15570, ORUFI05G26520, ORUFI10G20960, ORUFI08G04140, ORUFI02G05690, ORUFI06G06850, ORUFI06G21960, ORUFI02G01470
